MapMan bin: RNA processing > RNA 3'-end processing > mRNA polyadenylation > Cleavage Factor II (CF-IIm) complex > component Clp1
Species: Erigeron canadensis
Database: MapMan bin assignment (PLAZA 5.0)
Identifier: 16.3.1.5.1
Parent bin: RNA processing > RNA 3'-end processing > mRNA polyadenylation > Cleavage Factor II (CF-IIm) complex

Genes assigned to this bin (1):
- ECA232G3358
